CDP-diacylglycerol biosynthesis in Belnapia rosea

Class: Phospholipid metabolism. Proteins placed by automatic annotation (unreviewed entries).

Sub-pathway: CDP-diacylglycerol from sn-glycerol 3-phosphate
Step 3 of 3: phosphatidate cytidylyltransferase (EC 2.7.7.41). Genes: SAMN04487779_10011065 (A0A1G6M0Q0)
  a 1,2-diacyl-sn-glycero-3-phosphate + CTP + H(+) = a CDP-1,2-diacyl-sn-glycerol + diphosphate [RHEA:16229]
